# Arginine and proline metabolism - Lodderomyces beijingensis
KEGG pathway lbg00330
Organism: Lodderomyces beijingensis (Eukaryotes > Fungi > Ascomycetes > Pichiomycetes)
Derived from the reference map by orthology, which does not show that the pathway is active here.
Class: Metabolism > Amino acid metabolism

Proline metabolism (module M00972, complete in this genome)
1. L-Ornithine <=> L-Glutamate 5-semialdehyde. L-Ornithine + 2-Oxoglutarate <=> L-Glutamate 5-semialdehyde + L-Glutamate (R00667, EC 2.6.1.13). Catalysed by ornithine--oxo-acid transaminase: CAR2 (92210181).
2. L-Glutamate 5-semialdehyde <=> (S)-1-Pyrroline-5-carboxylate. L-Glutamate 5-semialdehyde <=> (S)-1-Pyrroline-5-carboxylate + H2O (R03314). Non-enzymatic.
3. (S)-1-Pyrroline-5-carboxylate <=> L-Proline. L-Proline + NAD+ <=> (S)-1-Pyrroline-5-carboxylate + NADH + H+ (R01248, EC 1.5.1.2). Catalysed by pyrroline-5-carboxylate reductase: PRO3 (92210153). Alternatively: L-Proline + NADP+ <=> (S)-1-Pyrroline-5-carboxylate + NADPH + H+ (R01251, EC 1.5.1.2). Catalysed by pyrroline-5-carboxylate reductase: PRO3.
4. L-Proline => (S)-1-Pyrroline-5-carboxylate. L-Proline + Quinone <=> (S)-1-Pyrroline-5-carboxylate + Hydroquinone (R01253, EC 1.5.5.2). Catalysed by proline dehydrogenase: PUT1 (92210519).

Proline biosynthesis, glutamate => proline (module M00015, complete in this genome)
1. L-Glutamate => L-Glutamyl 5-phosphate. ATP + L-Glutamate <=> ADP + L-Glutamyl 5-phosphate (R00239, EC 2.7.2.11). Catalysed by glutamate 5-kinase: PRO1 (92207220).
2. L-Glutamyl 5-phosphate => L-Glutamate 5-semialdehyde. L-Glutamate 5-semialdehyde + Orthophosphate + NADP+ <=> L-Glutamyl 5-phosphate + NADPH + H+ (R03313, EC 1.2.1.41). Catalysed by glutamate-5-semialdehyde dehydrogenase: PRO2 (92208360).
3. L-Glutamate 5-semialdehyde <=> (S)-1-Pyrroline-5-carboxylate. L-Glutamate 5-semialdehyde <=> (S)-1-Pyrroline-5-carboxylate + H2O (R03314). Non-enzymatic.
4. (S)-1-Pyrroline-5-carboxylate <=> L-Proline. Reaction R01251 (PRO3), as in step 3 of module M00972.

Polyamine biosynthesis, arginine => ornithine => putrescine (module M00134, complete in this genome)
1. L-Arginine => L-Ornithine. L-Arginine + H2O <=> L-Ornithine + Urea (R00551, EC 3.5.3.1). Catalysed by arginase: CAR1 (92210605).
2. L-Ornithine => Putrescine. L-Ornithine <=> Putrescine + CO2 (R00670, EC 4.1.1.17). Catalysed by ornithine decarboxylase: SPE1 (92208247).

Polyamine biosynthesis, arginine => agmatine => putrescine => spermidine (module M00133, partly present)
1. L-Arginine => Agmatine. Reaction R00566. No gene is listed for this step.
2. Agmatine => Putrescine. Reaction R01157. No gene is listed for this step.
3. New starting compound: S-Adenosyl-L-methionine => S-Adenosylmethioninamine. S-Adenosyl-L-methionine + H+ <=> S-Adenosylmethioninamine + CO2 (R00178, EC 4.1.1.50). Catalysed by S-adenosylmethionine decarboxylase: LODBEIA_P00480 (92205244), LODBEIA_P11200 (92206316), LODBEIA_P12150 (92206411), LODBEIA_P20720 (92207268), LODBEIA_P31250 (92208321), LODBEIA_P38800 (92209076), LODBEIA_P46900 (92209886), LODBEIA_P47850 (92209981), LODBEIA_P57140 (92210910).
4. S-Adenosylmethioninamine + Putrescine => Spermidine. S-Adenosylmethioninamine + Putrescine <=> 5'-Methylthioadenosine + Spermidine (R01920, EC 2.5.1.16). Catalysed by spermidine synthase: SPE3 (92208858).

Further reactions
  N4-Acetylaminobutanal => 4-Acetamidobutanoate. N4-Acetylaminobutanal + NAD+ + H2O <=> 4-Acetamidobutanoate + NADH + H+ (R05050, EC 1.2.1.3). Catalysed by aldehyde dehydrogenase (NAD+): LODBEIA_P16580 (92206854), LODBEIA_P29670 (92208163), LODBEIA_P44190 (92209615), LODBEIA_P44200 (92209616), LODBEIA_P60760 (92211272).
  L-Glutamate 5-semialdehyde => L-Glutamate. L-Glutamate 5-semialdehyde + NADP+ + H2O <=> L-Glutamate + NADPH + H+ (R13148, EC 1.2.1.88). Catalysed by 1-pyrroline-5-carboxylate dehydrogenase: PUT2 (92210676).
  4-Guanidinobutanamide => 4-Guanidinobutanoate. 4-Guanidinobutanamide + H2O <=> 4-Guanidinobutanoate + Ammonia (R03180, EC 3.5.1.4). Catalysed by amidase: LODBEIA_P52040 (92210400), LODBEIA_P60720 (92211268), LODBEIA_P60730 (92211269), LODBEIA_P60740 (92211270).
  4-Aminobutyraldehyde => 4-Aminobutanoate. 4-Aminobutyraldehyde + NADP+ + H2O <=> 4-Aminobutanoate + NADPH + H+ (R01986, EC 1.2.1.3). Catalysed by aldehyde dehydrogenase (NAD+): LODBEIA_P16580, LODBEIA_P29670, LODBEIA_P44190, LODBEIA_P44200, LODBEIA_P60760.
  4-Aminobutyraldehyde => 4-Aminobutanoate. 4-Aminobutyraldehyde + NAD+ + H2O <=> 4-Aminobutanoate + NADH + H+ (R02549, EC 1.2.1.3). Catalysed by aldehyde dehydrogenase (NAD+): LODBEIA_P16580, LODBEIA_P29670, LODBEIA_P44190, LODBEIA_P44200, LODBEIA_P60760.
  S-Adenosylmethioninamine + Spermidine => Spermine. S-Adenosylmethioninamine + Spermidine <=> 5'-Methylthioadenosine + Spermine (R02869, EC 2.5.1.22). Catalysed by spermine synthase: LODBEIA_P15180 (92206714).
  Spermine => Spermidine. Spermine + Oxygen + H2O <=> Spermidine + 3-Aminopropanal + Hydrogen peroxide (R09076, EC 1.5.3.17). Catalysed by polyamine oxidase: LODBEIA_P50020 (92210198).
  Spermidine => Putrescine. Spermidine + Oxygen + H2O <=> Putrescine + 3-Aminopropanal + Hydrogen peroxide (R09077, EC 1.5.3.17). Catalysed by polyamine oxidase: LODBEIA_P50020.
  Creatinine => N-Methylhydantoin. Creatinine + H2O <=> N-Methylhydantoin + Ammonia (R02922, EC 3.5.4.21). Catalysed by cytosine/creatinine deaminase: FCA1 (92209474).
  L-Glutamate 5-semialdehyde => L-Glutamate. L-Glutamate 5-semialdehyde + NAD+ + H2O <=> L-Glutamate + NADH + H+ (R00245, EC 1.2.1.88). Catalysed by 1-pyrroline-5-carboxylate dehydrogenase: PUT2.
  (S)-1-Pyrroline-5-carboxylate => L-Glutamate. (S)-1-Pyrroline-5-carboxylate + NAD+ + 2 H2O <=> L-Glutamate + NADH + H+ (R00707, EC 1.2.1.88). Catalysed by 1-pyrroline-5-carboxylate dehydrogenase: PUT2.
  L-1-Pyrroline-3-hydroxy-5-carboxylate => Hydroxyproline. Hydroxyproline + NAD+ <=> L-1-Pyrroline-3-hydroxy-5-carboxylate + NADH + H+ (R03291, EC 1.5.1.2). Catalysed by pyrroline-5-carboxylate reductase: PRO3.
  L-1-Pyrroline-3-hydroxy-5-carboxylate => Hydroxyproline. Hydroxyproline + NADP+ <=> L-1-Pyrroline-3-hydroxy-5-carboxylate + NADPH + H+ (R03293, EC 1.5.1.2). Catalysed by pyrroline-5-carboxylate reductase: PRO3.
  L-4-Hydroxyglutamate semialdehyde => L-erythro-4-Hydroxyglutamate. L-erythro-4-Hydroxyglutamate + NADH + H+ <=> L-4-Hydroxyglutamate semialdehyde + NAD+ + H2O (R05051, EC 1.2.1.88). Catalysed by 1-pyrroline-5-carboxylate dehydrogenase: PUT2.
  L-erythro-4-Hydroxyglutamate => (4R)-4-Hydroxy-2-oxoglutarate. L-erythro-4-Hydroxyglutamate + 2-Oxoglutarate <=> (4R)-4-Hydroxy-2-oxoglutarate + L-Glutamate (R05052, EC 2.6.1.1). Catalysed by aspartate aminotransferase, cytoplasmic: AAT21 (92207031); aspartate aminotransferase, mitochondrial: AAT1 (92205674).
  L-1-Pyrroline-3-hydroxy-5-carboxylate => L-erythro-4-Hydroxyglutamate. L-1-Pyrroline-3-hydroxy-5-carboxylate + NAD+ + 2 H2O <=> L-erythro-4-Hydroxyglutamate + NADH + H+ (R04444, EC 1.2.1.88). Catalysed by 1-pyrroline-5-carboxylate dehydrogenase: PUT2.
  L-1-Pyrroline-3-hydroxy-5-carboxylate => L-erythro-4-Hydroxyglutamate. L-1-Pyrroline-3-hydroxy-5-carboxylate + NADP+ + 2 H2O <=> L-erythro-4-Hydroxyglutamate + NADPH + H+ (R04445, EC 1.2.1.88). Catalysed by 1-pyrroline-5-carboxylate dehydrogenase: PUT2.
  D-Proline => 1-Pyrroline-2-carboxylate. D-Proline + Oxygen <=> 1-Pyrroline-2-carboxylate + Hydrogen peroxide (R02894, EC 1.4.3.3). Catalysed by D-amino-acid oxidase: DAO1 (92208034), DAO2 (92210325).

Other genes on the map
  AFP99 (92208768): (RefSeq) uncharacterized protein [K25365; EC 3.5.3.7, 3.5.3.10]
  LODBEIA_P42410 (92209437): (RefSeq) uncharacterized protein [K25365; EC 3.5.3.7, 3.5.3.10]

Modules complete in this genome
  Polyamine biosynthesis, arginine => ornithine => putrescine (M00134)
  Proline biosynthesis, glutamate => proline (M00015)
  Proline degradation, proline => glutamate (M00970)
  Proline metabolism (M00972)
